Organism: Oryza sativa Kitaake
Source: MapMan bin assignment (PLAZA 5.0)

Genes assigned to this bin (1):
- OsKitaake04g277400

MapMan bin: DNA damage response > homologous recombination repair (HR) > DNA resection MRE11-RAD50-NBS1 (MRN) complex > component MRE11
Identifier: 14.3.3.1
Parent bin: DNA damage response > homologous recombination repair (HR) > DNA resection MRE11-RAD50-NBS1 (MRN) complex
